Protein biosynthesis > organelle machinery > plastidial ribosome > large ribosomal subunit proteome > component psRPL16
Spirodela polyrhiza, MapMan bin assignment (PLAZA 5.0)

Identifier: 17.7.2.1.14
Parent bin: Protein biosynthesis > organelle machinery > plastidial ribosome > large ribosomal subunit proteome

Genes assigned to this bin (1):
- Spipo0G0159400
